One subsystem of EMBL GEMs Ensifer adhaerens Casida A, a genome-scale metabolic model of Ensifer adhaerens Casida A: 3 reactions and 1 gene.
The model file names no subsystems; reactions are grouped by the subsystem or pathway that their identifiers have in BiGG, VMH, KEGG or MetaCyc, so a group may be only a fragment of its pathway.

reaction | equation | compartment | EC | gene rule | PMID
Galactose 1 phosphate uridylyltransferase | Alpha-D-Galactose 1-phosphate + H+ + UTP <-> Diphosphate + UDPgalactose | cytosol | 2.7.7.64 | - | -
Beta-glucuronidase (tryptophanyl) | H2O + Tryptophanyl-beta-D-glucuronide -> D-Glucuronate + H+ + L-Tryptophan | cytosol | - | FA04_RS20820 [WP_034789846_1] | -
Glucuronosyltransferase (tryptophanyl) | L-Tryptophan + UDP-D-glucuronate <-> UDP + Tryptophanyl-beta-D-glucuronide | cytosol | - | - | -

Subsystem: Galactose metabolism